A KEGG organism pathway
Organism: Salicibibacter cibi (Prokaryotes > Bacteria > Bacilli > Salicibibacter)
The steps and any description are KEGG's general ones. This genome's genes are matched to them by orthology.

Genes:
recJ (HUG20_06525): single-stranded-DNA-specific exonuclease RecJ [K07462; EC 3.1.-.-]
ssb (HUG20_17850): single-stranded DNA-binding protein [K03111]
ssb (HUG20_18860): single-stranded DNA-binding protein [K03111]
recF (HUG20_00020): DNA replication/repair protein RecF [K03629]
recO (HUG20_07225): DNA repair protein RecO [K03584]
recR (HUG20_00230): recombination protein RecR [K06187]
recA (HUG20_09985): recombinase RecA [K03553]
polA (HUG20_14990): DNA polymerase I [K02335; EC 2.7.7.7]
ruvA (HUG20_06455): Holliday junction branch migration protein RuvA [K03550]
ruvB (HUG20_06460): Holliday junction branch migration DNA helicase RuvB [K03551; EC 5.6.2.4]
recG (HUG20_12075): ATP-dependent DNA helicase RecG [K03655; EC 5.6.2.4]
HUG20_06620: ATP-dependent RecD-like DNA helicase [K03581; EC 3.1.11.5]
dnaE (HUG20_15205): DNA polymerase III subunit alpha [K02337; EC 2.7.7.7]
HUG20_10210: PolC-type DNA polymerase III [K03763; EC 2.7.7.7]
dnaN (HUG20_00010): DNA polymerase III subunit beta [K02338; EC 2.7.7.7]
dnaX (HUG20_00220): DNA polymerase III subunit gamma/tau [K02343; EC 2.7.7.7]
holA (HUG20_07075): DNA polymerase III subunit delta [K02340; EC 2.7.7.7]
HUG20_00290: DNA polymerase III subunit delta' [K02341; EC 2.7.7.7]
priA (HUG20_12140): primosomal protein N' [K04066; EC 5.6.2.4]

This pathway is Homologous recombination - Salicibibacter cibi.
KEGG pathway scib03440
Class: Genetic Information Processing > Replication and repair

Homologous recombination (HR) is essential for the accurate repair of DNA double-strand breaks (DSBs), potentially lethal lesions. HR takes place in the late S-G2 phase of the cell cycle and involves the generation of a single-stranded region of DNA, followed by strand invasion, formation of a Holliday junction, DNA synthesis using the intact strand as a template, branch migration and resolution. It is investigated that RecA/Rad51 family proteins play a central role. The breast cancer susceptibility protein Brca2 and the RecQ helicase BLM (Bloom syndrome mutated) are tumor suppressors that maintain genome integrity, at least in part, through HR.
